EMBL GEMs Mycobacterium aurum: Transport, Inner Membrane
Organism: Mycobacterium aurum
124 reactions and 69 genes.
The model file names no subsystems; reactions are grouped by the subsystem or pathway that their identifiers have in BiGG, VMH, KEGG or MetaCyc, so a group may be only a fragment of its pathway.

1. 1,2 diacylglycerol transport via flipping (periplasm to cytoplasm, n-C16:0)
   1,2-Diacyl-sn-glycerol (dihexadecanoyl, n-C16:0) [periplasm] -> 1,2-Diacyl-sn-glycerol (dihexadecanoyl, n-C16:0) [cytosol]

2. 2-Acyl-sn-glycero-3-phosphatidate (n-C14:0) transporter via facilitated diffusion (periplasm)
   2-tetradecanoyl-sn-glycerol 3-phosphate [periplasm] -> 2-tetradecanoyl-sn-glycerol 3-phosphate [cytosol]

3. 2-Acyl-sn-glycero-3-phosphatidate (n-C14:1) transporter via facilitated diffusion (periplasm)
   2-tetradec-7-enoyl-sn-glycerol 3-phosphate [periplasm] -> 2-tetradec-7-enoyl-sn-glycerol 3-phosphate [cytosol]

4. 2-Acyl-sn-glycero-3-phosphatidate (n-C16:1) transporter via facilitated diffusion (periplasm)
   2-hexadec-9-enoyl-sn-glycerol 3-phosphate [periplasm] -> 2-hexadec-9-enoyl-sn-glycerol 3-phosphate [cytosol]

5. 2-Acyl-sn-glycero-3-phosphoethanolamine (n-C12:0) transporter via facilitated diffusion (periplasm)
   2-Acyl-sn-glycero-3-phosphoethanolamine (n-C12:0) [periplasm] -> 2-Acyl-sn-glycero-3-phosphoethanolamine (n-C12:0) [cytosol]

6. 2-Acyl-sn-glycero-3-phosphoethanolamine (n-C14:0) transporter via facilitated diffusion (periplasm)
   2-Acyl-sn-glycero-3-phosphoethanolamine (n-C14:0) [periplasm] -> 2-Acyl-sn-glycero-3-phosphoethanolamine (n-C14:0) [cytosol]

7. 2-Acyl-sn-glycero-3-phosphoethanolamine (n-C14:1) transporter via facilitated diffusion (periplasm)
   2-Acyl-sn-glycero-3-phosphoethanolamine (n-C14:1) [periplasm] -> 2-Acyl-sn-glycero-3-phosphoethanolamine (n-C14:1) [cytosol]

8. 2-Acyl-sn-glycero-3-phosphoethanolamine (n-C16:0) transporter via facilitated diffusion (periplasm)
   2-Acyl-sn-glycero-3-phosphoethanolamine (n-C16:0) [periplasm] -> 2-Acyl-sn-glycero-3-phosphoethanolamine (n-C16:0) [cytosol]

9. 2-Acyl-sn-glycero-3-phosphoethanolamine (n-C16:1) transporter via facilitated diffusion (periplasm)
   2-Acyl-sn-glycero-3-phosphoethanolamine (n-C16:1) [periplasm] -> 2-Acyl-sn-glycero-3-phosphoethanolamine (n-C16:1) [cytosol]

10. 2-Acyl-sn-glycero-3-phosphoethanolamine (n-C18:0) transporter via facilitated diffusion (periplasm)
   2-Acyl-sn-glycero-3-phosphoethanolamine (n-C18:0) [periplasm] -> 2-Acyl-sn-glycero-3-phosphoethanolamine (n-C18:0) [cytosol]

11. 2-Acyl-sn-glycero-3-phosphoethanolamine (n-C18:1) transporter via facilitated diffusion (periplasm)
   2-Acyl-sn-glycero-3-phosphoethanolamine (n-C18:1) [periplasm] -> 2-Acyl-sn-glycero-3-phosphoethanolamine (n-C18:1) [cytosol]

12. 2-Acyl-sn-glycero-3-phosphoglycerol (n-C12:0) transporter via facilitated diffusion (periplasm)
   2-Acyl-sn-glycero-3-phosphoglycerol (n-C12:0) [periplasm] -> 2-Acyl-sn-glycero-3-phosphoglycerol (n-C12:0) [cytosol]

13. 2-Acyl-sn-glycero-3-phosphoglycerol (n-C14:0) transporter via facilitated diffusion (periplasm)
   2-Acyl-sn-glycero-3-phosphoglycerol (n-C14:0) [periplasm] -> 2-Acyl-sn-glycero-3-phosphoglycerol (n-C14:0) [cytosol]

14. 2-Acyl-sn-glycero-3-phosphoglycerol (n-C14:1) transporter via facilitated diffusion (periplasm)
   2-Acyl-sn-glycero-3-phosphoglycerol (n-C14:1) [periplasm] -> 2-Acyl-sn-glycero-3-phosphoglycerol (n-C14:1) [cytosol]

15. 2-Acyl-sn-glycero-3-phosphoglycerol (n-C16:0) transporter via facilitated diffusion (periplasm)
   2-Acyl-sn-glycero-3-phosphoglycerol (n-C16:0) [periplasm] -> 2-Acyl-sn-glycero-3-phosphoglycerol (n-C16:0) [cytosol]

16. 2-Acyl-sn-glycero-3-phosphoglycerol (n-C16:1) transporter via facilitated diffusion (periplasm)
   2-Acyl-sn-glycero-3-phosphoglycerol (n-C16:1) [periplasm] -> 2-Acyl-sn-glycero-3-phosphoglycerol (n-C16:1) [cytosol]

17. 2-Acyl-sn-glycero-3-phosphoglycerol (n-C18:0) transporter via facilitated diffusion (periplasm)
   2-Acyl-sn-glycero-3-phosphoglycerol (n-C18:0) [periplasm] -> 2-Acyl-sn-glycero-3-phosphoglycerol (n-C18:0) [cytosol]

18. 2-Acyl-sn-glycero-3-phosphoglycerol (n-C18:1) transporter via facilitated diffusion (periplasm)
   2-Acyl-sn-glycero-3-phosphoglycerol (n-C18:1) [periplasm] -> 2-Acyl-sn-glycero-3-phosphoglycerol (n-C18:1) [cytosol]

19. H+/Isovalerate symport (periplasm)
   H+ [periplasm] + 3-Methylbutanoic acid [periplasm] -> H+ [cytosol] + 3-Methylbutanoic acid [cytosol]
   Genes: WP_087026142.1

20. Na+/Isovalerate symport (periplasm)
   Sodium [periplasm] + 3-Methylbutanoic acid [periplasm] -> Sodium [cytosol] + 3-Methylbutanoic acid [cytosol]
   Genes: WP_087026142.1

21. 4 hydroxyphenylacetate transport in via proton symport periplasm
   H+ [periplasm] + 4-Hydroxyphenylacetate [periplasm] -> H+ [cytosol] + 4-Hydroxyphenylacetate [cytosol]
   Genes: WP_087025007.1

22. Acetate reversible transport via proton symport (periplasm)
   Acetate [periplasm] + H+ [periplasm] <-> Acetate [cytosol] + H+ [cytosol]
   Genes: WP_087026142.1

23. Na+/Acetate symport (periplasm)
   Acetate [periplasm] + Sodium [periplasm] <-> Acetate [cytosol] + Sodium [cytosol]
   Genes: WP_087026142.1 or WP_087026144.1

24. 2-oxoglutarate reversible transport via symport (periplasm)
   2-Oxoglutarate [periplasm] + H+ [periplasm] <-> 2-Oxoglutarate [cytosol] + H+ [cytosol]
   Genes: WP_087027480.1

25. Allantoin transport in via proton symport (periplasm)
   Allantoin [periplasm] + H+ [periplasm] <-> Allantoin [cytosol] + H+ [cytosol]
   Genes: WP_087027234.1

26. Arsenite transporter via sodium antiport (periplasm)
   Arsenite [cytosol] + Sodium [periplasm] -> Sodium [cytosol] + Arsenite [periplasm]
   Genes: WP_087023199.1

27. Arsenite efflux via ATP hydrolysis (periplasm), EC 3.6.3.16
   Arsenite [cytosol] + ATP [cytosol] + H2O [cytosol] -> ADP [cytosol] + H+ [cytosol] + Phosphate [cytosol] + Arsenite [periplasm]
   Genes: WP_087032698.1

28. Butanesulfonate transport via ABC system (periplasm)
   ATP [cytosol] + H2O [cytosol] + Butanesulfonate [periplasm] -> ADP [cytosol] + Butanesulfonate [cytosol] + H+ [cytosol] + Phosphate [cytosol]
   Genes: (WP_087022865.1 and WP_087030616.1 and WP_087030619.1) or (WP_087024120.1 and WP_087030616.1 and WP_087030619.1) or (WP_087029130.1 and WP_087029132.1 and WP_087029134.1) or (WP_087030616.1 and WP_087030619.1 and WP_087030622.1)

29. Butyrate transport via proton symport, reversible (periplasm)
   Butyrate (n-C4:0) [periplasm] + H+ [periplasm] <-> Butyrate (n-C4:0) [cytosol] + H+ [cytosol]
   Genes: WP_087026142.1 or WP_087028915.1

30. Butyrate transport via sodium symport (periplasm)
   Butyrate (n-C4:0) [periplasm] + Sodium [periplasm] -> Butyrate (n-C4:0) [cytosol] + Sodium [cytosol]
   Genes: WP_087026142.1

31. Benzyl alcohol transport in via proton symport (periplasm)
   H+ [periplasm] + Benzyl alcohol [periplasm] -> H+ [cytosol] + Benzyl alcohol [cytosol]

32. Benzoate transport in via proton symport (periplasm)
   H+ [periplasm] + Benzoate [periplasm] -> H+ [cytosol] + Benzoate [cytosol]
   Genes: WP_087031360.1

33. Calcium transport via ABC system (periplasm), EC 3.6.3.8
   ATP [cytosol] + H2O [cytosol] + Calcium [periplasm] -> ADP [cytosol] + Calcium [cytosol] + H+ [cytosol] + Phosphate [cytosol]
   Genes: WP_087026535.1 or WP_087027059.1

34. CO2 transporter via diffusion (periplasm)
   CO2 [periplasm] <-> CO2 [cytosol]
   Genes: none (spontaneous)

35. D-carnitine outward transport (H+ antiport)
   D-Carnitine [periplasm] + H+ [periplasm] <-> D-Carnitine [cytosol] + H+ [cytosol]
   Genes: WP_087019301.1

36. L-carnitine outward transport (H+ antiport)
   L-Carnitine [periplasm] + H+ [periplasm] <-> L-Carnitine [cytosol] + H+ [cytosol]
   Genes: WP_087019301.1

37. Crotonobetaine transport via ABC system (periplasm)
   ATP [cytosol] + H2O [cytosol] + Crotonobetaine [periplasm] -> ADP [cytosol] + Crotonobetaine [cytosol] + H+ [cytosol] + Phosphate [cytosol]

38. Cronobetaine outward transport (H+ antiport)
   Crotonobetaine [periplasm] + H+ [periplasm] <-> Crotonobetaine [cytosol] + H+ [cytosol]
   Genes: WP_087019301.1

39. Cyanate transport via proton symport (periplasm)
   Cyanate [periplasm] + H+ [periplasm] -> Cyanate [cytosol] + H+ [cytosol]
   Genes: WP_087032160.1

40. Ethanesulfonate transport via ABC system (periplasm)
   ATP [cytosol] + H2O [cytosol] + Ethanesulfonate [periplasm] -> ADP [cytosol] + Ethanesulfonate [cytosol] + H+ [cytosol] + Phosphate [cytosol]
   Genes: (WP_087022865.1 and WP_087030616.1 and WP_087030619.1) or (WP_087024120.1 and WP_087030616.1 and WP_087030619.1) or (WP_087030616.1 and WP_087030619.1 and WP_087030622.1)

41. Ethanol reversible transport via diffusion (periplasm)
   Ethanol [periplasm] <-> Ethanol [cytosol]
   Genes: none (spontaneous)

42. Iron (II) transport via ABC system (GTP) (periplasm)
   GTP [cytosol] + H2O [cytosol] + Fe2+ [periplasm] -> Fe2+ [cytosol] + GDP [cytosol] + H+ [cytosol] + Phosphate [cytosol]
   Genes: WP_087022311.1

43. Iron (III) transport via ABC system (GTP) (periplasm)
   GTP [cytosol] + H2O [cytosol] + Fe3+ [periplasm] -> Fe3+ [cytosol] + GDP [cytosol] + H+ [cytosol] + Phosphate [cytosol]
   Genes: WP_087022311.1

44. Enterochelin transport2 via ABC system periplasm
   ATP [cytosol] + Enterochelin [cytosol] + H2O [cytosol] -> ADP [cytosol] + H+ [cytosol] + Phosphate [cytosol] + Enterochelin [periplasm]
   Genes: WP_087027088.1

45. Enterochelin transport (secretion)
   Enterochelin [cytosol] + H+ [periplasm] -> H+ [cytosol] + Enterochelin [periplasm]
   Genes: WP_087029737.1

46. Formamide transport
   Formamide [cytosol] <-> Formamide [periplasm]

47. D-galactose transport via ABC system (periplasm), EC 3.6.3.17
   ATP [cytosol] + H2O [cytosol] + D-Galactose [periplasm] -> ADP [cytosol] + D-Galactose [cytosol] + H+ [cytosol] + Phosphate [cytosol]
   Genes: WP_087020454.1 and WP_087020456.1 and WP_087020459.1 and WP_087020461.1

48. D-galactose transport in via proton symport (periplasm)
   D-Galactose [periplasm] + H+ [periplasm] -> D-Galactose [cytosol] + H+ [cytosol]
   Genes: WP_087027949.1

49. D-galacturonate transport via proton symport, reversible (periplasm)
   D-Galacturonate [periplasm] + H+ [periplasm] <-> D-Galacturonate [cytosol] + H+ [cytosol]
   Genes: WP_087024132.1

50. D-gluconate transport via proton symport, reversible (periplasm)
   D-Gluconate [periplasm] + H+ [periplasm] <-> D-Gluconate [cytosol] + H+ [cytosol]
   Genes: WP_087024280.1

51. D-glucarate transport via proton symport, reversible (periplasm)
   D-Glucarate [periplasm] + H+ [periplasm] <-> D-Glucarate [cytosol] + H+ [cytosol]
   Genes: WP_087025203.1

52. D-glucose transport in via proton symport (periplasm)
   D-Glucose [periplasm] + H+ [periplasm] -> D-Glucose [cytosol] + H+ [cytosol]
   Genes: WP_087027949.1 or WP_087032120.1

53. D-glucuronate transport via proton symport, reversible (periplasm)
   D-Glucuronate [periplasm] + H+ [periplasm] <-> D-Glucuronate [cytosol] + H+ [cytosol]
   Genes: WP_087024132.1

54. L-glutamine transport via ABC system (periplasm), EC 3.6.3.21
   ATP [cytosol] + H2O [cytosol] + L-Glutamine [periplasm] -> ADP [cytosol] + L-Glutamine [cytosol] + H+ [cytosol] + Phosphate [cytosol]
   Genes: WP_087024364.1 and WP_087026493.1

55. Glycine betaine transport via proton symport (periplasm)
   Glycine betaine [periplasm] + H+ [periplasm] -> Glycine betaine [cytosol] + H+ [cytosol]
   Genes: WP_087019301.1

56. Glycolate transport via sodium symport (periplasm)
   Glycolate [periplasm] + Sodium [periplasm] -> Glycolate [cytosol] + Sodium [cytosol]
   Genes: WP_087026144.1

57. Glycerol transport via channel (periplasm)
   Glycerol [cytosol] <-> Glycerol [periplasm]
   Genes: none (spontaneous)

58. H2O transport via diffusion (periplasm)
   H2O [periplasm] <-> H2O [cytosol]
   Genes: WP_087028390.1 (can also be spontaneous)

59. Hydrogen transport diffusion (periplasm)
   H2 [periplasm] <-> H2 [cytosol]
   Genes: none (spontaneous)

60. Hexanoate transport via proton symport, reversible (periplasm)
   H+ [periplasm] + Hexanoate (n-C6:0) [periplasm] <-> H+ [cytosol] + Hexanoate (n-C6:0) [cytosol]
   Genes: WP_087028915.1

61. L-histidine transport via ABC system (periplasm), EC 3.6.3.21
   ATP [cytosol] + H2O [cytosol] + L-Histidine [periplasm] -> ADP [cytosol] + H+ [cytosol] + L-Histidine [cytosol] + Phosphate [cytosol]
   Genes: WP_087024364.1 and WP_087026493.1

62. Isethionate transport via ABC system (periplasm)
   ATP [cytosol] + H2O [cytosol] + Isethionic acid [periplasm] -> ADP [cytosol] + H+ [cytosol] + Isethionic acid [cytosol] + Phosphate [cytosol]
   Genes: (WP_087022865.1 and WP_087030616.1 and WP_087030619.1) or (WP_087024120.1 and WP_087030616.1 and WP_087030619.1) or (WP_087029130.1 and WP_087029132.1 and WP_087029134.1) or (WP_087030616.1 and WP_087030619.1 and WP_087030622.1)

63. Lactose transport via proton aniport (periplasm)
   Lactose [cytosol] + H+ [periplasm] -> H+ [cytosol] + Lactose [periplasm]
   Genes: WP_087026962.1 or WP_087027040.1

64. L-leucine transport via ABC system (periplasm)
   ATP [cytosol] + H2O [cytosol] + L-Leucine [periplasm] -> ADP [cytosol] + H+ [cytosol] + L-Leucine [cytosol] + Phosphate [cytosol]
   Genes: WP_087022770.1 and WP_087024339.1 and WP_087024341.1 and WP_087024343.1 and WP_087024348.1

65. Methanol reversible transport via diffusion (periplasm)
   Methanol [periplasm] <-> Methanol [cytosol]
   Genes: none (spontaneous)

66. Manganese (Mn+2) transport in via proton symport (periplasm)
   H+ [periplasm] + Mn2+ [periplasm] -> H+ [cytosol] + Mn2+ [cytosol]
   Genes: WP_087032590.1

67. Methanesulfonate transport via ABC system (periplasm)
   ATP [cytosol] + H2O [cytosol] + Methanesulfonate [periplasm] -> ADP [cytosol] + H+ [cytosol] + Methanesulfonate [cytosol] + Phosphate [cytosol]
   Genes: (WP_087022865.1 and WP_087030616.1 and WP_087030619.1) or (WP_087024120.1 and WP_087030616.1 and WP_087030619.1) or (WP_087030616.1 and WP_087030619.1 and WP_087030622.1)

68. Oxalate:Formate antiporter (periplasm)
   Formate [cytosol] + Oxalate [periplasm] <-> Oxalate [cytosol] + Formate [periplasm]

69. Phosphatidate transport via ABC system (n-C12:0, periplasm)
   ATP [cytosol] + H2O [cytosol] + 1,2-didodecanoyl-sn-glycerol 3-phosphate [cytosol] -> ADP [cytosol] + H+ [cytosol] + Phosphate [cytosol] + 1,2-didodecanoyl-sn-glycerol 3-phosphate [periplasm]
   Genes: WP_087025776.1 or WP_087027090.1

70. Phosphatidate transport via ABC system (n-C14:0, periplasm)
   ATP [cytosol] + H2O [cytosol] + 1,2-ditetradecanoyl-sn-glycerol 3-phosphate [cytosol] -> ADP [cytosol] + H+ [cytosol] + Phosphate [cytosol] + 1,2-ditetradecanoyl-sn-glycerol 3-phosphate [periplasm]
   Genes: WP_087025776.1 or WP_087027090.1

71. Phosphatidate transport via ABC system (n-C14:1, periplasm)
   ATP [cytosol] + H2O [cytosol] + 1,2-ditetradec-7-enoyl-sn-glycerol 3-phosphate [cytosol] -> ADP [cytosol] + H+ [cytosol] + Phosphate [cytosol] + 1,2-ditetradec-7-enoyl-sn-glycerol 3-phosphate [periplasm]
   Genes: WP_087025776.1 or WP_087027090.1

72. Phosphatidate transport via ABC system (n-C16:1, periplasm)
   ATP [cytosol] + H2O [cytosol] + 1,2-dihexadec-9-enoyl-sn-glycerol 3-phosphate [cytosol] -> ADP [cytosol] + H+ [cytosol] + Phosphate [cytosol] + 1,2-dihexadec-9-enoyl-sn-glycerol 3-phosphate [periplasm]
   Genes: WP_087025776.1 or WP_087027090.1

73. Phosphatidate transport via ABC system (n-C18:1, periplasm)
   ATP [cytosol] + H2O [cytosol] + 1,2-dioctadec-11-enoyl-sn-glycerol 3-phosphate [cytosol] -> ADP [cytosol] + H+ [cytosol] + Phosphate [cytosol] + 1,2-dioctadec-11-enoyl-sn-glycerol 3-phosphate [periplasm]
   Genes: WP_087025776.1 or WP_087027090.1

74. Phosphatidylethanolamine transport via ABC system (n-C12:0, periplasm)
   ATP [cytosol] + H2O [cytosol] + Phosphatidylethanolamine (didodecanoyl, n-C12:0) [cytosol] -> ADP [cytosol] + H+ [cytosol] + Phosphate [cytosol] + Phosphatidylethanolamine (didodecanoyl, n-C12:0) [periplasm]
   Genes: WP_087024299.1 or WP_087025776.1 or WP_087027090.1

75. Phosphatidylethanolamine transport via ABC system (n-C14:0, periplasm)
   ATP [cytosol] + H2O [cytosol] + Phosphatidylethanolamine (ditetradecanoyl, n-C14:0) [cytosol] -> ADP [cytosol] + H+ [cytosol] + Phosphate [cytosol] + Phosphatidylethanolamine (ditetradecanoyl, n-C14:0) [periplasm]
   Genes: WP_087025776.1 or WP_087027090.1

76. Phosphatidylethanolamine transport via ABC system (n-C14:1, periplasm)
   ATP [cytosol] + H2O [cytosol] + Phosphatidylethanolamine (ditetradec-7-enoyl, n-C14:1) [cytosol] -> ADP [cytosol] + H+ [cytosol] + Phosphate [cytosol] + Phosphatidylethanolamine (ditetradec-7-enoyl, n-C14:1) [periplasm]
   Genes: WP_087025776.1 or WP_087027090.1

77. Phosphatidylethanolamine transport via ABC system (n-C16:0, periplasm)
   ATP [cytosol] + H2O [cytosol] + Phosphatidylethanolamine (dihexadecanoyl, n-C16:0) [cytosol] -> ADP [cytosol] + H+ [cytosol] + Phosphate [cytosol] + Phosphatidylethanolamine (dihexadecanoyl, n-C16:0) [periplasm]
   Genes: WP_087024299.1 or WP_087025776.1 or WP_087027090.1

78. Phosphatidylethanolamine transport via ABC system (n-C16:1, periplasm)
   ATP [cytosol] + H2O [cytosol] + Phosphatidylethanolamine (dihexadec-9enoyl, n-C16:1) [cytosol] -> ADP [cytosol] + H+ [cytosol] + Phosphate [cytosol] + Phosphatidylethanolamine (dihexadec-9enoyl, n-C16:1) [periplasm]
   Genes: WP_087024299.1 or WP_087025776.1 or WP_087027090.1

79. Phosphatidylethanolamine transport via ABC system (n-C18:0, periplasm)
   ATP [cytosol] + H2O [cytosol] + Phosphatidylethanolamine (dioctadecanoyl, n-C18:0) [cytosol] -> ADP [cytosol] + H+ [cytosol] + Phosphate [cytosol] + Phosphatidylethanolamine (dioctadecanoyl, n-C18:0) [periplasm]
   Genes: WP_087024299.1 or WP_087025776.1 or WP_087027090.1

80. Phosphatidylethanolamine transport via ABC system (n-C18:1, periplasm)
   ATP [cytosol] + H2O [cytosol] + Phosphatidylethanolamine (dioctadec-11-enoyl, n-C18:1) [cytosol] -> ADP [cytosol] + H+ [cytosol] + Phosphate [cytosol] + Phosphatidylethanolamine (dioctadec-11-enoyl, n-C18:1) [periplasm]
   Genes: WP_087024299.1 or WP_087025776.1 or WP_087027090.1

81. Phosphatidylglycerol transport via ABC system (n-C12:0, periplasm)
   ATP [cytosol] + H2O [cytosol] + Phosphatidylglycerol (didodecanoyl, n-C12:0) [cytosol] -> ADP [cytosol] + H+ [cytosol] + Phosphate [cytosol] + Phosphatidylglycerol (didodecanoyl, n-C12:0) [periplasm]
   Genes: WP_087025776.1 or WP_087027090.1

82. Phosphatidylglycerol transport via ABC system (n-C14:0, periplasm)
   ATP [cytosol] + H2O [cytosol] + Phosphatidylglycerol (ditetradecanoyl, n-C14:0) [cytosol] -> ADP [cytosol] + H+ [cytosol] + Phosphate [cytosol] + Phosphatidylglycerol (ditetradecanoyl, n-C14:0) [periplasm]
   Genes: WP_087025776.1 or WP_087027090.1

83. Phosphatidylglycerol transport via ABC system (n-C14:1, periplasm)
   ATP [cytosol] + H2O [cytosol] + Phosphatidylglycerol (ditetradec-7-enoyl, n-C14:1) [cytosol] -> ADP [cytosol] + H+ [cytosol] + Phosphate [cytosol] + Phosphatidylglycerol (ditetradec-7-enoyl, n-C14:1) [periplasm]
   Genes: WP_087025776.1 or WP_087027090.1

84. Phosphatidylglycerol transport via ABC system (n-C16:0, periplasm)
   ATP [cytosol] + H2O [cytosol] + Phosphatidylglycerol (dihexadecanoyl, n-C16:0) [cytosol] -> ADP [cytosol] + H+ [cytosol] + Phosphate [cytosol] + Phosphatidylglycerol (dihexadecanoyl, n-C16:0) [periplasm]
   Genes: WP_087025776.1 or WP_087027090.1

85. Phosphatidylglycerol transport via ABC system (n-C16:1, periplasm)
   ATP [cytosol] + H2O [cytosol] + Phosphatidylglycerol (dihexadec-9-enoyl, n-C16:1) [cytosol] -> ADP [cytosol] + H+ [cytosol] + Phosphate [cytosol] + Phosphatidylglycerol (dihexadec-9-enoyl, n-C16:1) [periplasm]
   Genes: WP_087025776.1 or WP_087027090.1

86. Phosphatidylglycerol transport via ABC system (n-C18:0, periplasm)
   ATP [cytosol] + H2O [cytosol] + Phosphatidylglycerol (dioctadecanoyl, n-C18:0) [cytosol] -> ADP [cytosol] + H+ [cytosol] + Phosphate [cytosol] + Phosphatidylglycerol (dioctadecanoyl, n-C18:0) [periplasm]
   Genes: WP_087025776.1 or WP_087027090.1

87. Phosphatidylglycerol transport via ABC system (n-C18:1, periplasm)
   ATP [cytosol] + H2O [cytosol] + Phosphatidylglycerol (dioctadec-11-enoyl, n-C18:1) [cytosol] -> ADP [cytosol] + H+ [cytosol] + Phosphate [cytosol] + Phosphatidylglycerol (dioctadec-11-enoyl, n-C18:1) [periplasm]
   Genes: WP_087025776.1 or WP_087027090.1

88. Phosphatidylglycerophosphate transport via ABC system (n-C16:0, periplasm)
   ATP [cytosol] + H2O [cytosol] + Phosphatidylglycerophosphate (dihexadecanoyl, n-C16:0) [cytosol] -> ADP [cytosol] + H+ [cytosol] + Phosphate [cytosol] + Phosphatidylglycerophosphate (dihexadecanoyl, n-C16:0) [periplasm]
   Genes: WP_087024299.1 or WP_087025776.1 or WP_087027090.1

89. Protoheme transport via ABC system (periplasm), EC 3.6.3.41
   ATP [cytosol] + H2O [cytosol] + Protoheme [cytosol] -> ADP [cytosol] + H+ [cytosol] + Phosphate [cytosol] + Protoheme [periplasm]

90. H+/Propionate symporter (periplasm)
   H+ [periplasm] + Propionate (n-C3:0) [periplasm] -> H+ [cytosol] + Propionate (n-C3:0) [cytosol]
   Genes: WP_087026142.1

91. Na+/Propionate symporter (periplasm)
   Sodium [periplasm] + Propionate (n-C3:0) [periplasm] -> Sodium [cytosol] + Propionate (n-C3:0) [cytosol]
   Genes: WP_087020432.1 or WP_087026142.1

92. L-proline reversible transport via proton symport (periplasm)
   H+ [periplasm] + L-Proline [periplasm] <-> H+ [cytosol] + L-Proline [cytosol]
   Genes: WP_087019301.1

93. Na+/Proline-L symporter (periplasm)
   Sodium [periplasm] + L-Proline [periplasm] -> Sodium [cytosol] + L-Proline [cytosol]
   Genes: WP_087020432.1

94. Putrescine transport via ABC system (periplasm), EC 3.6.3.31
   ATP [cytosol] + H2O [cytosol] + Putrescine [periplasm] -> ADP [cytosol] + H+ [cytosol] + Phosphate [cytosol] + Putrescine [cytosol]
   Genes: (WP_087019897.1 and WP_087023380.1 and WP_087023382.1 and WP_087023386.1) or (WP_087023380.1 and WP_087023382.1 and WP_087023384.1 and WP_087023386.1)

95. Putrescine transport in via proton symport
   H+ [periplasm] + Putrescine [periplasm] -> H+ [cytosol] + Putrescine [cytosol]
   Genes: WP_087029795.1

96. Pyruvate reversible transport via proton symport (periplasm)
   H+ [periplasm] + Pyruvate [periplasm] <-> H+ [cytosol] + Pyruvate [cytosol]
   Genes: WP_087026142.1

97. Pyruvate transport via sodium symport
   Sodium [periplasm] + Pyruvate [periplasm] -> Sodium [cytosol] + Pyruvate [cytosol]
   Genes: WP_087026142.1

98. D-ribose transport via ABC system (periplasm), EC 3.6.3.17
   ATP [cytosol] + H2O [cytosol] + D-Ribose [periplasm] -> ADP [cytosol] + H+ [cytosol] + Phosphate [cytosol] + D-Ribose [cytosol]
   Genes: (WP_087020454.1 and WP_087020456.1 and WP_087020459.1) or (WP_087020454.1 and WP_087020456.1 and WP_087020459.1 and WP_087020461.1)

99. Salmochelin S4 transport via ABC system periplasm
   ATP [cytosol] + H2O [cytosol] + Salmochelin-S4 [cytosol] -> ADP [cytosol] + H+ [cytosol] + Phosphate [cytosol] + Salmochelin-S4 [periplasm]
   Genes: WP_087027088.1

100. Shikimate transport in via proton symport (periplasm)
   H+ [periplasm] + Shikimate [periplasm] -> H+ [cytosol] + Shikimate [cytosol]
   Genes: WP_087027684.1

101. Sulfoacetate transport via ABC system (periplasm)
   ATP [cytosol] + H2O [cytosol] + Sulfoacetate [periplasm] -> ADP [cytosol] + H+ [cytosol] + Phosphate [cytosol] + Sulfoacetate [cytosol]
   Genes: (WP_087022865.1 and WP_087030616.1 and WP_087030619.1) or (WP_087024120.1 and WP_087030616.1 and WP_087030619.1) or (WP_087030616.1 and WP_087030619.1 and WP_087030622.1)

102. Taurine transport via ABC system (periplasm), EC 3.6.3.36
   ATP [cytosol] + H2O [cytosol] + Taurine [periplasm] -> ADP [cytosol] + H+ [cytosol] + Phosphate [cytosol] + Taurine [cytosol]
   Genes: (WP_087029130.1 and WP_087029132.1 and WP_087029134.1) or (WP_087030616.1 and WP_087030619.1 and WP_087030622.1)

103. L-tyrosine reversible transport via proton symport (periplasm)
   H+ [periplasm] + L-Tyrosine [periplasm] <-> H+ [cytosol] + L-Tyrosine [cytosol]
   Genes: WP_087024673.1

104. Uracil transport in via proton symport (periplasm)
   H+ [periplasm] + Uracil [periplasm] -> H+ [cytosol] + Uracil [cytosol]
   Genes: WP_087030492.1

105. Urea transport via facilitate diffusion (periplasm)
   Urea [periplasm] <-> Urea [cytosol]

106. L-arabinose transport via proton symport (periplasm)
   L-Arabinose [periplasm] + H+ [periplasm] <-> L-Arabinose [cytosol] + H+ [cytosol]
   Genes: WP_087027949.1

107. L-arabinose transport via proton antiport (periplasm)
   L-Arabinose [cytosol] + H+ [periplasm] -> H+ [cytosol] + L-Arabinose [periplasm]
   Genes: WP_087026962.1 or WP_087027040.1

108. L-arginine transport via ABC system (periplasm), EC 3.6.3.21
   ATP [cytosol] + H2O [cytosol] + L-Arginine [periplasm] -> ADP [cytosol] + L-Arginine [cytosol] + H+ [cytosol] + Phosphate [cytosol]
   Genes: WP_087024364.1 and WP_087026493.1

109. Arginine/ornithine antiporter (periplasm)
   Ornithine [cytosol] + L-Arginine [periplasm] <-> L-Arginine [cytosol] + Ornithine [periplasm]
   Genes: WP_087032535.1

110. L-arginine transport out via proton antiport (cytoplasm to periplasm)
   L-Arginine [cytosol] + H+ [periplasm] -> H+ [cytosol] + L-Arginine [periplasm]
   Genes: WP_087029654.1

111. Arsenate reversible transport via symport (periplasm)
   H+ [periplasm] + Arsenate [periplasm] <-> Arsenate [cytosol] + H+ [cytosol]

112. Arsenate transporter via sodium antiport (periplasm)
   Arsenate [cytosol] + Sodium [periplasm] -> Sodium [cytosol] + Arsenate [periplasm]
   Genes: WP_087023199.1

113. D-arabinose transport via proton symport (periplasm)
   H+ [periplasm] + D Arabinose [periplasm] -> H+ [cytosol] + D Arabinose [cytosol]
   Genes: WP_087027949.1

114. D-arabinose transport via proton antiport (periplasm)
   H+ [periplasm] + D Arabinose [cytosol] -> H+ [cytosol] + D Arabinose [periplasm]
   Genes: WP_087027040.1 or WP_087032981.1

115. Glutathione export via ABC system (cytoplasm to periplasm)
   ATP [cytosol] + Reduced glutathione [cytosol] + H2O [cytosol] -> ADP [cytosol] + H+ [cytosol] + Phosphate [cytosol] + Reduced glutathione [periplasm]
   Genes: WP_087025776.1

116. Reduced glutathione via ABC system (periplasm)
   ATP [cytosol] + H2O [cytosol] + Reduced glutathione [periplasm] -> ADP [cytosol] + Reduced glutathione [cytosol] + H+ [cytosol] + Phosphate [cytosol]
   Genes: WP_087025121.1 and WP_087025123.1 and WP_087025126.1 and WP_087029841.1

117. L-lysine transport via ABC system (periplasm), EC 3.6.3.21
   ATP [cytosol] + H2O [cytosol] + L-Lysine [periplasm] -> ADP [cytosol] + H+ [cytosol] + L-Lysine [cytosol] + Phosphate [cytosol]
   Genes: WP_087024364.1 and WP_087026493.1

118. L-lysine transport out via proton antiport (cytoplasm to periplasm)
   L-Lysine [cytosol] + H+ [periplasm] -> H+ [cytosol] + L-Lysine [periplasm]
   Genes: WP_087029654.1 or WP_087032505.1

119. Melibiose transport in via symport (periplasm)
   H+ [periplasm] + Melibiose [periplasm] -> H+ [cytosol] + Melibiose [cytosol]

120. Melibiose transport in via antiport (periplasm)
   Melibiose [cytosol] + H+ [periplasm] -> H+ [cytosol] + Melibiose [periplasm]
   Genes: WP_087026962.1 or WP_087027040.1

121. Spermidine transport via ABC system (periplasm), EC 3.6.3.31
   ATP [cytosol] + H2O [cytosol] + Spermidine [periplasm] -> ADP [cytosol] + H+ [cytosol] + Phosphate [cytosol] + Spermidine [cytosol]
   Genes: WP_087023380.1 and WP_087023382.1 and WP_087023384.1 and WP_087023386.1

122. Spermidine transport out via proton antiport (periplasm)
   Spermidine [cytosol] + H+ [periplasm] -> H+ [cytosol] + Spermidine [periplasm]
   Genes: WP_087024071.1 and WP_087024073.1

123. L-threonine efflux transport via proton antiport (periplasm)
   L-Threonine [cytosol] + H+ [periplasm] -> H+ [cytosol] + L-Threonine [periplasm]
   Genes: WP_087021617.1 or WP_087023378.1

124. L-threonine  via sodium symport (periplasm)
   Sodium [periplasm] + L-Threonine [periplasm] -> Sodium [cytosol] + L-Threonine [cytosol]

Genes: WP_087026142.1, WP_087025007.1, WP_087026144.1, WP_087027480.1, WP_087027234.1, WP_087027949.1, WP_087026962.1, WP_087027040.1, WP_087024364.1, WP_087026493.1, WP_087032535.1, WP_087029654.1, WP_087023199.1, WP_087032698.1, WP_087022865.1, WP_087030616.1, WP_087030619.1, WP_087024120.1, WP_087029130.1, WP_087029132.1, WP_087029134.1, WP_087030622.1, WP_087028915.1, WP_087031360.1, WP_087026535.1, WP_087027059.1, WP_087019301.1, WP_087032160.1, WP_087032981.1, WP_087022311.1, WP_087027088.1, WP_087029737.1, WP_087020454.1, WP_087020456.1, WP_087020459.1, WP_087020461.1, WP_087024132.1, WP_087024280.1, WP_087025203.1, WP_087032120.1, WP_087025776.1, WP_087025121.1, WP_087025123.1, WP_087025126.1, WP_087029841.1, WP_087028390.1, WP_087022770.1, WP_087024339.1, WP_087024341.1, WP_087024343.1, WP_087024348.1, WP_087032505.1, WP_087032590.1, WP_087027090.1, WP_087024299.1, WP_087020432.1, WP_087019897.1, WP_087023380.1, WP_087023382.1, WP_087023386.1, WP_087023384.1, WP_087029795.1, WP_087027684.1, WP_087024071.1, WP_087024073.1, WP_087021617.1, WP_087023378.1, WP_087024673.1, WP_087030492.1